Purine nucleoside salvage in Polaribacter irgensii 23-P

Class: Purine metabolism. Proteins placed by automatic annotation (unreviewed entries).

Other members. Genes: PI23P_01195 (A4C2H6)
